Organism: Populus trichocarpa
Source: PlantGSEA

Genes (2):
Potri.001G277900 Potri.009G072500

Gene set: KEGG_U6_SNRNA-ASSOCIATED_SM-LIKE_PROTEIN_LSM5
U6 snRNA-associated Sm-like protein LSm5
